Protein homeostasis > protein quality control > ER Quality Control (ERQC) machinery > BiP chaperone system > co-chaperone (ERdj7)
Davidia involucrata, MapMan bin assignment (PLAZA 5.0)

Identifier: 19.1.1.2.4
Parent bin: Protein homeostasis > protein quality control > ER Quality Control (ERQC) machinery > BiP chaperone system

Genes assigned to this bin (1):
- Dinv17833
